UMP biosynthesis via salvage pathway in Salinadaptatus halalkaliphilus

Class: Pyrimidine metabolism. Proteins placed by automatic annotation (unreviewed entries).

Sub-pathway: UMP from uracil
Step 1 of 1: uracil phosphoribosyltransferase (EC 2.4.2.9). Genes: upp (D8Y22_08800, A0A4S3TMD3)
  UMP + diphosphate = 5-phospho-alpha-D-ribose 1-diphosphate + uracil [RHEA:13017]

Sub-pathway: UMP from uridine
Step 1 of 1: uridine/cytidine kinase (EC 2.7.1.48). Genes: D8Y22_16685 (A0A4S3TJJ4)
  cytidine + ATP = CMP + ADP + H(+) [RHEA:24674]
  uridine + ATP = UMP + ADP + H(+) [RHEA:16825]
